MapMan bin: Cell division > cell cycle organisation > sister chromatid separation > cohesin regulator complex > component SMC1/TTN8
Species: Oryza sativa Japonica Group
Database: MapMan bin assignment (MapMan store resource 541)
Identifier: 13.2.5.1.1
Parent bin: Cell division > cell cycle organisation > sister chromatid separation > cohesin regulator complex

Genes assigned to this bin (1):
- LOC4352932 (structural maintenance of chromosomes protein 1)
